Organism: Planococcus lenghuensis. Proteins placed by automatic annotation (unreviewed entries).

Sub-pathway: protein N(6)-(lipoyl)lysine from lipoate
Step 1 of 2: lipoate--protein ligase (EC 6.3.1.20). Genes: B0X71_05315 (A0A1Q2KWK2)
  L-lysyl-[lipoyl-carrier protein] + (R)-lipoate + ATP = N(6)-[(R)-lipoyl]-L-lysyl-[lipoyl-carrier protein] + AMP + diphosphate + H(+) [RHEA:49288]

Pathway: protein lipoylation via exogenous pathway (protein modification) in Planococcus lenghuensis.
